# Nucleotide excision repair - Caulobacter flavus
KEGG pathway cfh03420
Organism: Caulobacter flavus (Prokaryotes > Bacteria > Alphaproteobacteria > Caulobacter)
Derived from the reference map by orthology, which does not show that the pathway is active here.
Class: Genetic Information Processing > Replication and repair

Nucleotide excision repair (NER) is a mechanism to recognize and repair bulky DNA damage caused by compounds, environmental carcinogens, and exposure to UV-light. In humans hereditary defects in the NER pathway are linked to at least three diseases: xeroderma pigmentosum (XP), Cockayne syndrome (CS), and trichothiodystrophy (TTD). The repair of damaged DNA involves at least 30 polypeptides within two different sub-pathways of NER known as transcription-coupled repair (TCR-NER) and global genome repair (GGR-NER). TCR refers to the expedited repair of lesions located in the actively transcribed strand of genes by RNA polymerase II (RNAP II). In GGR-NER the first step of damage recognition involves XPC-hHR23B complex together with XPE complex (in prokaryotes, uvrAB complex). The following steps of GGR-NER and TCR-NER are similar.

Genes
* mfd (C1707_18400): transcription-repair coupling factor [K03723; EC 5.6.2.4]
* C1707_21275: DEAD/DEAH box helicase [K03723; EC 5.6.2.4]
* C1707_00915: excinuclease ABC subunit A [K03701]
* C1707_11135: excinuclease ABC subunit UvrB [K03702]
* C1707_13145: excinuclease ABC subunit C [K03703]
* C1707_19055: ATP-dependent helicase [K03657; EC 5.6.2.4]
* C1707_23745: DNA helicase II [K03657; EC 5.6.2.4]
* C1707_04040: DNA polymerase I [K02335; EC 2.7.7.7]
* C1707_14225: DNA ligase (NAD(+)) LigA [K01972; EC 6.5.1.2]
